TRNA-queuosine biosynthesis in Propionibacterium acidifaciens F0233

Class: tRNA modification. Proteins placed by automatic annotation (unreviewed entries).

Member: tRNA-guanosine(34) preQ1 transglycosylase (EC 2.4.2.29). Genes: tgt (HMPREF0682_1938, U2QB70)
  7-aminomethyl-7-carbaguanine + guanosine(34) in tRNA = 7-aminomethyl-7-carbaguanosine(34) in tRNA + guanine [RHEA:24104]
